2211183.3 (emmamglass/ProbioticsAndWomensHealth): Aminobenzoate degradation
Organism: Evtepia gabavorous
4 reactions and 6 genes.
The model file names no subsystems; reactions are grouped by the subsystem or pathway that their identifiers have in BiGG, VMH, KEGG or MetaCyc, so a group may be only a fragment of its pathway.
The model names genes by KEGG entries, such as bph:Bphy_7446. These are probably homologs, not this organism's own genes.

1. 4-Nitrophenylphosphatase, EC 3.1.3.1, 3.1.3.2, 3.1.3.41
   4-Nitrophenyl phosphate + H2O ⇌ PNP + Phosphate  (cytosol)
   Genes: bph:Bphy_7446

2. Acylamide aminohydrolase, EC 3.5.1.4
   Benzamide + H2O → Benzoate + NH3  (cytosol)
   Genes: lagg:B0E33_10030 or vei:Veis_0353

3. (S)-2-Hydroxy-2-Phenylacetate:Acceptor 2-Oxidoreductase, EC 1.1.99.31
   (S)-Mandelate + FMN ⇌ Benzoylformate + FMNH2  (cytosol)
   Genes: bhm:D558_0941

4. vanillin:NAD oxidoreductase, EC 1.2.1.67
   Vanillin + H2O + NAD ⇌ Vanillate + NADH + 2 H+  (cytosol)
   Genes: phr:C6569_00880 or pstg:E8M01_18255